Carnitine biosynthesis in Rotaria socialis

Class: Amine and polyamine biosynthesis. Proteins placed by automatic annotation (unreviewed entries).

Member: trimethyllysine dioxygenase (EC 1.14.11.8). Genes: UJA718_LOCUS24359 (A0A817SES7)
  N(6),N(6),N(6)-trimethyl-L-lysine + 2-oxoglutarate + O2 = (3S)-3-hydroxy-N(6),N(6),N(6)-trimethyl-L-lysine + succinate + CO2 [RHEA:14181]
Other members. Genes: UJA718_LOCUS19826 (A0A820PWP7)
